Organism: Sphaerospermopsis reniformis. Proteins placed by automatic annotation (unreviewed entries).

Sub-pathway: glycine from L-serine
Step 1 of 1: glycine hydroxymethyltransferase (EC 2.1.2.1). Genes: glyA (SR1949_38570, A0A480A5X6)
  (6R)-5,10-methylene-5,6,7,8-tetrahydrofolate + glycine + H2O = (6S)-5,6,7,8-tetrahydrofolate + L-serine [RHEA:15481]

Pathway: glycine biosynthesis (amino-acid biosynthesis) in Sphaerospermopsis reniformis.
